Organism: Sphingomonas jatrophae. Proteins placed by automatic annotation (unreviewed entries).

Member: D-alanine--D-alanine ligase (EC 6.3.2.4). Genes: ddl (SAMN05192580_3564, A0A1I6M743)
  2 D-alanine + ATP = D-alanyl-D-alanine + ADP + phosphate + H(+) [RHEA:11224]
Member: UDP-N-acetylmuramate dehydrogenase (EC 1.3.1.98). Genes: murB (SAMN05192580_3565, A0A1I6M6U6)
  UDP-N-acetyl-alpha-D-muramate + NADP(+) = UDP-N-acetyl-3-O-(1-carboxyvinyl)-alpha-D-glucosamine + NADPH + H(+) [RHEA:12248]
Member: glutamate racemase (EC 5.1.1.3). Genes: murI (SAMN05192580_1119, A0A1I6JZC9)
  L-glutamate = D-glutamate [RHEA:12813]
Member: UDP-N-acetylmuramoyl-L-alanine--D-glutamate ligase (EC 6.3.2.9). Genes: murD (SAMN05192580_3569, A0A1I6M6K1)
  UDP-N-acetyl-alpha-D-muramoyl-L-alanine + D-glutamate + ATP = UDP-N-acetyl-alpha-D-muramoyl-L-alanyl-D-glutamate + ADP + phosphate + H(+) [RHEA:16429]
Member: UDP-N-acetylglucosamine 1-carboxyvinyltransferase (EC 2.5.1.7). Genes: murA (SAMN05192580_1100, A0A1I6JYW3)
  phosphoenolpyruvate + UDP-N-acetyl-alpha-D-glucosamine = UDP-N-acetyl-3-O-(1-carboxyvinyl)-alpha-D-glucosamine + phosphate [RHEA:18681]
Member: UDP-N-acetylmuramate--L-alanine ligase (EC 6.3.2.8). Genes: murC (SAMN05192580_3566, A0A1I6M6M4)
  UDP-N-acetyl-alpha-D-muramate + L-alanine + ATP = UDP-N-acetyl-alpha-D-muramoyl-L-alanine + ADP + phosphate + H(+) [RHEA:23372]
Member: UDP-N-acetylmuramoyl-L-alanyl-D-glutamate--2,6-diaminopimelate ligase (EC 6.3.2.13). Genes: murE (SAMN05192580_3572, A0A1I6M6Y4)
  UDP-N-acetyl-alpha-D-muramoyl-L-alanyl-D-glutamate + meso-2,6-diaminopimelate + ATP = UDP-N-acetyl-alpha-D-muramoyl-L-alanyl-gamma-D-glutamyl-meso-2,6-diaminopimelate + ADP + phosphate + H(+) [RHEA:23676]
Member: peptidoglycan glycosyltransferase (EC 2.4.99.28). Genes: SAMN05192580_0594 (A0A1I6JNU3), SAMN05192580_0649 (A0A1I6JPQ9), mtgA (SAMN05192580_2153, A0A1I6L1M0), SAMN05192580_3082 (A0A1I6LPH0), SAMN05192580_3094 (A0A1I6LPJ1), mrdB (SAMN05192580_3254, A0A1I6M0U9)
  [GlcNAc-(1->4)-Mur2Ac(oyl-L-Ala-gamma-D-Glu-L-Lys-D-Ala-D-Ala)](n)-di-trans,octa-cis-undecaprenyl diphosphate + beta-D-GlcNAc-(1->4)-Mur2Ac(oyl-L-Ala-gamma-D-Glu-L-Lys-D-Ala-D-Ala)-di-trans,octa-cis-undecaprenyl diphosphate = [GlcNAc-(1->4)-Mur2Ac(oyl-L-Ala-gamma-D-Glu-L-Lys-D-Ala-D-Ala)](n+1)-di-trans,octa-cis-undecaprenyl diphosphate + di-trans,octa-cis-undecaprenyl diphosphate + H(+) [RHEA:23708]
Member: UDP-N-acetylmuramoyl-tripeptide--D-alanyl-D-alanine ligase (EC 6.3.2.10). Genes: murF (SAMN05192580_3571, A0A1I6M6R9)
  D-alanyl-D-alanine + UDP-N-acetyl-alpha-D-muramoyl-L-alanyl-gamma-D-glutamyl-meso-2,6-diaminopimelate + ATP = UDP-N-acetyl-alpha-D-muramoyl-L-alanyl-gamma-D-glutamyl-meso-2,6-diaminopimeloyl-D-alanyl-D-alanine + ADP + phosphate + H(+) [RHEA:28374]
Member: phospho-N-acetylmuramoyl-pentapeptide-transferase (EC 2.7.8.13). Genes: mraY (SAMN05192580_3570, A0A1I6M6S5)
  UDP-N-acetyl-alpha-D-muramoyl-L-alanyl-gamma-D-glutamyl-meso-2,6-diaminopimeloyl-D-alanyl-D-alanine + di-trans,octa-cis-undecaprenyl phosphate = di-trans,octa-cis-undecaprenyl diphospho-N-acetyl-alpha-D-muramoyl-L-alanyl-D-glutamyl-meso-2,6-diaminopimeloyl-D-alanyl-D-alanine + UMP [RHEA:28386]
Member: undecaprenyldiphospho-muramoylpentapeptide beta-N-acetylglucosaminyltransferase (EC 2.4.1.227). Genes: murG (SAMN05192580_3567, A0A1I6M759)
  di-trans,octa-cis-undecaprenyl diphospho-N-acetyl-alpha-D-muramoyl-L-alanyl-D-glutamyl-meso-2,6-diaminopimeloyl-D-alanyl-D-alanine + UDP-N-acetyl-alpha-D-glucosamine = di-trans,octa-cis-undecaprenyl diphospho-[N-acetyl-alpha-D-glucosaminyl-(1->4)]-N-acetyl-alpha-D-muramoyl-L-alanyl-D-glutamyl-meso-2,6-diaminopimeloyl-D-alanyl-D-alanine + UDP + H(+) [RHEA:31227]
Other members. Genes: SAMN05192580_0621 (A0A1I6JP67), SAMN05192580_0644 (A0A1I6JPS1), SAMN05192580_1133 (A0A1I6JZX6), SAMN05192580_1275 (A0A1I6K353), murJ (SAMN05192580_1313, A0A1I6K465), SAMN05192580_3727 (A0A1I6M9I8)

Pathway: peptidoglycan biosynthesis (cell wall biogenesis) in Sphingomonas jatrophae.
